DUMP biosynthesis in Alteribacter keqinensis

Class: Pyrimidine metabolism. Proteins placed by automatic annotation (unreviewed entries).

Sub-pathway: dUMP from dCTP
Step 1 of 1: dCTP deaminase (dUMP-forming) (EC 3.5.4.30). Genes: dcd (EBO34_08520, A0A3M7TWC2)
  dCTP + 2 H2O = dUMP + NH4(+) + diphosphate [RHEA:19205]

Sub-pathway: dUMP from dCTP (dUTP route)
Step 2 of 2: dUTP diphosphatase (EC 3.6.1.23). Genes: dut (EBO34_10280, A0A3M7U0S9)
  dUTP + H2O = dUMP + diphosphate + H(+) [RHEA:10248]
